Isoleucine, leucine, valine biosynthesis in arsenite-oxidising bacterium NT-25

Genome GCA_902502875.2 (Alphaproteobacteria); 10 of 11 orthologous groups present.

- IlvA, Threonine deaminase (COG1171; EC 4.3.1.19): RNT25_00042 (CAD6595440.1, 339 aa), RNT25_01912 (CAD6606629.1, 416 aa), RNT25_03902 (CAD6620115.1, 323 aa)
  L-threonine = 2-oxobutanoate + NH4(+)
- IlvB, Acetolactate synthase large subunit (COG0028; EC 2.2.1.6): RNT25_00048 (CAD6595464.1, 571 aa), RNT25_00755 (CAD6600374.1, 581 aa), RNT25_01003 (CAD6601972.1, 611 aa), RNT25_01012 (CAD6602008.1, 580 aa), RNT25_01073 (CAD6602250.1, 547 aa), RNT25_01403 (CAD6603559.1, 573 aa), RNT25_02456 (CAD6612176.1, 592 aa), RNT25_02536 (CAD6613052.1, 549 aa), RNT25_03387 (CAD6617504.1, 510 aa), RNT25_03388 (CAD6617508.1, 104 aa), RNT25_04266 (CAD6628954.1, 200 aa), RNT25_04406 (CAD6630292.1, 550 aa)
  2 pyruvate + H(+) = (2S)-2-acetolactate + CO2
- IlvH, Acetolactate synthase small subunit (COG0440; EC 2.2.1.6): RNT25_02455 (CAD6612165.1, 190 aa)
  2 pyruvate + H(+) = (2S)-2-acetolactate + CO2
- IlvC, Ketol-acid reductoisomerase (COG0059; EC 1.1.1.86): RNT25_02443 (CAD6612033.1, 339 aa)
  (1) (2R)-2,3-dihydroxy-3-methylbutanoate + NADP(+) = (2S)-2-acetolactate + NADPH + H(+). (2) (2R,3R)-2,3-dihydroxy-3-methylpentanoate + NADP(+) = (S)-2-ethyl-2-hydroxy-3-oxobutanoate + NADPH + H(+)
- IlvD, Dihydroxyacid dehydratase (COG0129; EC 4.2.1.9): RNT25_00669 (CAD6599453.1, 605 aa), RNT25_01890 (CAD6606529.1, 611 aa), RNT25_02574 (CAD6613460.1, 614 aa), RNT25_03595 (CAD6618327.1, 580 aa), RNT25_04000 (CAD6620643.1, 594 aa)
  (2R)-2,3-dihydroxy-3-methylbutanoate = 3-methyl-2-oxobutanoate + H2O
- LeuA, Isopropylmalate synthase (COG0119; EC 2.3.3.13): RNT25_01480 (CAD6603868.1, 538 aa), RNT25_02717 (CAD6614794.1, 572 aa), RNT25_03360 (CAD6617400.1, 285 aa)
  3-methyl-2-oxobutanoate + acetyl-CoA + H2O = (2S)-2-isopropylmalate + CoA + H(+)
- LeuC, 3-isopropylmalate dehydratase large subunit (COG0065; EC 4.2.1.33): RNT25_03851 (CAD6619717.1, 468 aa)
  (2R,3S)-3-isopropylmalate = (2S)-2-isopropylmalate
- LeuD, 3-isopropylmalate dehydratase small subunit (COG0066; EC 4.2.1.33): RNT25_04074 (CAD6620883.1, 201 aa)
  (2R,3S)-3-isopropylmalate = (2S)-2-isopropylmalate
- IlvE, Branched-chain amino acid aminotransferase (COG0115; EC 2.6.1.42): RNT25_01187 (CAD6602703.1, 292 aa), RNT25_02010 (CAD6607320.1, 287 aa), RNT25_03061 (CAD6616200.1, 220 aa)
  L-leucine + 2-oxoglutarate = 4-methyl-2-oxopentanoate + L-glutamate
- AspB, Alanine aminotransferase (COG0436; EC 2.6.1.2): RNT25_00553 (CAD6598204.1, 389 aa), RNT25_02381 (CAD6611344.1, 406 aa), RNT25_02653 (CAD6614277.1, 400 aa), RNT25_03294 (CAD6617137.1, 399 aa), RNT25_03297 (CAD6617149.1, 390 aa)
  L-alanine + 2-oxoglutarate = pyruvate + L-glutamate
Not found in this genome: TyrB (COG1448)
